Organism: Mus musculus
Source: Rat Genome Database Pathway Ontology annotations
Evidence codes: IEA electronic annotation

Genes annotated directly: IEA from KEGG (71):
Fxyd2, Abcb4, Slc4a2, Adcy9, Prkacb, Aqp4, Slc9a3, Prkx, Slco1a5, Kcnn2, Abcg2, Abcb1b, Atp1b1, Slc22a7, Slc4a4, Abcc2, Abcc3, Adcy8, Atp1a1, Slc4a5, Atp1b3, Ldlr, Abcb11, Slc22a1, Slc10a1,
Slco1b2, Slc51a, Slc22a8, Slco1a1, Slco1a4, Rxra, Adcy3, Aqp1, Adcy4, Ca2, Scarb1, Cyp7a1, Slc9a1, Adcy6, Slc10a2, Prkaca, Adcy7, Nr1h4, Slc51b, Atp1a3, Atp1b2, Adcy2, Atp1b4, Aqp8, Slco1a6,
Adcy1, Atp1a2, Adcy5, Gnas, Abcb1a, Nceh1, Atp1a4, Hmgcr, Ephx1, Slc5a1, Sult2a1, Slc2a1, Abcg8, Abcg5, Sctr, Aqp9, Baat, Slc27a5, Cftr, Abcc4, Nr0b2

Pathway: bile acid transport pathway
Bile acid absorption by the intestinal epithelium and hepatic recycling collectively group the transport pathway of the important molecules of cholesterol catabolism.
Identifier: PW:0000834
Parent terms: is a transport pathway
